Malonyl-CoA biosynthesis in Bos indicus

Class: Lipid metabolism. Proteins placed by automatic annotation (unreviewed entries).

Sub-pathway: malonyl-CoA from acetyl-CoA
Step 1 of 1: acetyl-CoA carboxylase (EC 6.4.1.2). Genes: ACACB (A0A6P5D436), ACACA (A0A6P5DEZ6)
  hydrogencarbonate + acetyl-CoA + ATP = malonyl-CoA + ADP + phosphate + H(+) [RHEA:11308]
